# Solute transport

Organism: Dioscorea dumetorum
Source: MapMan bin assignment (PLAZA 5.0)

Solute transport > primary active transport (281):
DDU059G0133, DDU903G0005, DDU775G0202, DDU835G0041, DDU114G0003, DDU136G0008, DDU314G0151, DDU524G0512, DDU032G0021, DDU114G0010, DDU521G0179, DDU521G0009, DDU114G0008, DDU587G0008, DDU254G0006, DDU500G0207, DDU076G0002, DDU728G0001, DDU539G0074, DDU506G0031, DDU707G0020, DDU486G0082, DDU498G0009, DDU481G0008, DDU268G0009,
DDU521G0141, DDU850G0004, DDU500G0365, DDU314G0150, DDU314G0327, DDU494G0011, DDU314G0322, DDU550G0437, DDU059G0131, DDU272G0265, DDU662G0011, DDU526G0093, DDU059G0245, DDU271G0011, DDU272G0259, DDU550G0760, DDU050G0003, DDU314G0015, DDU272G0142, DDU045G0001, DDU475G0019, DDU268G0007, DDU407G0003, DDU475G0013, DDU689G0325,
DDU314G0345, DDU553G0010, DDU775G0061, DDU506G0127, DDU256G0038, DDU689G0269, DDU521G0317, DDU314G0027, DDU225G0004, DDU613G0392, DDU500G0331, DDU775G0022, DDU879G0175, DDU556G0917, DDU102G0044, DDU274G0234, DDU407G0436, DDU906G0017, DDU235G0008, DDU272G0585, DDU556G0263, DDU059G0269, DDU732G0001, DDU689G0233, DDU908G0016,
DDU456G0011, DDU526G0127, DDU775G0352, DDU274G0027, DDU801G0291, DDU500G0283, DDU272G0307, DDU221G0003, DDU613G0184, DDU521G0350, DDU240G0031, DDU879G0347, DDU274G0246, DDU469G0036, DDU239G0007, DDU002G0470, DDU114G0004, DDU615G0021, DDU613G0322, DDU272G0034, DDU533G0006, DDU556G1268, DDU587G0009, DDU124G0008, DDU252G0022,
DDU565G0013, DDU509G0253, DDU595G0001, DDU689G0471, DDU914G0149, DDU240G0029, DDU273G0287, DDU778G0004, DDU190G0015, DDU612G0032, DDU613G0030, DDU272G0365, DDU802G0012, DDU329G0018, DDU681G0035, DDU879G0012, DDU407G0291, DDU693G0312, DDU521G0068, DDU743G0037, DDU681G0055, DDU180G0002, DDU272G0074, DDU681G0026, DDU544G0009,
DDU314G0042, DDU556G0793, DDU272G0217, DDU427G0020, DDU430G0057, DDU500G0125, DDU694G0011, DDU556G1359, DDU565G0068, DDU049G0340, DDU521G0459, DDU521G0099, DDU049G0448, DDU059G0388, DDU699G0008, DDU613G0251, DDU349G0014, DDU272G0059, DDU479G0080, DDU002G0266, DDU613G0475, DDU556G1028, DDU341G0008, DDU775G0187, DDU848G0022,
DDU051G0009, DDU272G0087, DDU469G0351, DDU269G0027, DDU613G0129, DDU496G0001, DDU845G0017, DDU323G0055, DDU512G0040, DDU643G0002, DDU792G0001, DDU076G0007, DDU022G0001, DDU873G0002, DDU771G0015, DDU049G0317, DDU699G0010, DDU556G1054, DDU613G0041, DDU556G1374, DDU424G0008, DDU445G0015, DDU205G0015, DDU556G0918, DDU314G0230,
DDU256G0676, DDU272G0050, DDU323G0051, DDU819G0001, DDU521G0233, DDU495G0004, DDU506G0039, DDU699G0013, DDU800G0017, DDU739G0200, DDU337G0016, DDU016G0001, DDU440G0038, DDU272G0143, DDU556G1096, DDU102G0167, DDU272G0325, DDU273G0412, DDU613G0551, DDU613G0032, DDU693G0497, DDU430G0080, DDU556G0572, DDU319G0006, DDU524G0076,
DDU914G0162, DDU524G0165, DDU739G0001, DDU059G0429, DDU779G0019, DDU245G0001, DDU729G0006, DDU879G0319, DDU314G0459, DDU812G0010, DDU330G0033, DDU445G0099, DDU681G0196, DDU341G0017, DDU637G0107, DDU743G0237, DDU272G0235, DDU225G0013, DDU521G0410, DDU550G0206, DDU341G0014, DDU467G0006, DDU477G0112, DDU637G0128, DDU526G0100,
DDU274G0157, DDU792G0004, DDU730G0005, DDU727G0013, DDU732G0050, DDU314G0467, DDU693G0835, DDU879G0098, DDU624G0023, DDU500G0266, DDU427G0023, DDU114G0013, DDU239G0005, DDU861G0008, DDU613G0662, DDU779G0023, DDU274G0489, DDU359G0011, DDU124G0030, DDU909G0013, DDU009G0011, DDU556G1421, DDU165G0030, DDU521G0108, DDU256G0002,
DDU349G0012, DDU689G0071, DDU848G0004, DDU610G0024, DDU367G0012, DDU059G0062, DDU256G0307, DDU256G0528, DDU556G1207, DDU482G0135, DDU640G0002, DDU273G0118, DDU479G0152, DDU879G0165, DDU359G0019, DDU319G0005, DDU789G0010, DDU707G0029, DDU613G0672, DDU565G0097, DDU556G1230, DDU637G0098, DDU635G0013, DDU114G0014, DDU810G0012,
DDU693G0310, DDU556G0429, DDU274G0280, DDU512G0050, DDU469G0431, DDU166G0009

Solute transport > carrier-mediated transport (1040):
DDU002G0036, DDU002G0133, DDU002G0236, DDU002G0247, DDU002G0318, DDU002G0329, DDU002G0341, DDU002G0441, DDU002G0442, DDU002G0455, DDU002G0465, DDU002G0471, DDU002G0531, DDU002G0560, DDU004G0031, DDU009G0018, DDU011G0014, DDU013G0004, DDU013G0007, DDU014G0011, DDU017G0001, DDU017G0013, DDU017G0021, DDU022G0008, DDU022G0034,
DDU025G0005, DDU025G0010, DDU025G0014, DDU027G0010, DDU027G0049, DDU027G0071, DDU027G0136, DDU029G0010, DDU029G0057, DDU029G0063, DDU029G0089, DDU029G0169, DDU030G0009, DDU031G0012, DDU032G0001, DDU032G0009, DDU038G0001, DDU038G0002, DDU038G0006, DDU038G0008, DDU038G0011, DDU038G0014, DDU038G0016, DDU038G0022, DDU038G0023,
DDU038G0027, DDU039G0002, DDU041G0010, DDU041G0015, DDU042G0011, DDU043G0015, DDU045G0011, DDU047G0005, DDU049G0050, DDU049G0053, DDU049G0100, DDU049G0105, DDU049G0121, DDU049G0127, DDU049G0149, DDU049G0160, DDU049G0161, DDU049G0168, DDU049G0173, DDU049G0216, DDU049G0249, DDU049G0258, DDU049G0308, DDU049G0316, DDU049G0453,
DDU049G0503, DDU049G0506, DDU049G0534, DDU049G0539, DDU049G0611, DDU050G0001, DDU051G0002, DDU051G0008, DDU053G0002, DDU059G0043, DDU059G0045, DDU059G0057, DDU059G0069, DDU059G0089, DDU059G0151, DDU059G0184, DDU059G0200, DDU059G0206, DDU059G0258, DDU059G0267, DDU059G0292, DDU059G0301, DDU059G0306, DDU059G0333, DDU059G0346,
DDU059G0356, DDU059G0390, DDU059G0397, DDU059G0423, DDU060G0001, DDU062G0004, DDU064G0006, DDU068G0020, DDU075G0023, DDU076G0004, DDU084G0001, DDU084G0004, DDU084G0007, DDU086G0001, DDU087G0005, DDU087G0008, DDU087G0011, DDU088G0052, DDU088G0088, DDU089G0008, DDU095G0004, DDU097G0011, DDU097G0025, DDU102G0014, DDU102G0023,
DDU102G0028, DDU102G0036, DDU102G0038, DDU102G0060, DDU102G0069, DDU102G0092, DDU102G0110, DDU102G0116, DDU102G0160, DDU102G0194, DDU102G0209, DDU102G0242, DDU102G0246, DDU102G0249, DDU102G0251, DDU102G0252, DDU102G0257, DDU102G0301, DDU103G0015, DDU107G0001, DDU108G0014, DDU110G0004, DDU111G0006, DDU114G0011, DDU115G0022,
DDU115G0040, DDU117G0004, DDU117G0016, DDU119G0001, DDU123G0019, DDU124G0007, DDU124G0024, DDU124G0036, DDU135G0017, DDU139G0013, DDU139G0015, DDU139G0027, DDU144G0002, DDU145G0006, DDU145G0027, DDU148G0015, DDU152G0012, DDU152G0031, DDU152G0059, DDU154G0006, DDU155G0004, DDU155G0008, DDU156G0007, DDU156G0014, DDU156G0017,
DDU156G0020, DDU157G0008, DDU161G0005, DDU161G0006, DDU162G0004, DDU164G0004, DDU164G0013, DDU165G0033, DDU170G0024, DDU171G0006, DDU171G0044, DDU171G0077, DDU171G0087, DDU172G0004, DDU174G0033, DDU177G0003, DDU178G0008, DDU179G0007, DDU182G0011, DDU182G0012, DDU182G0015, DDU184G0009, DDU186G0007, DDU188G0012, DDU190G0013,
DDU192G0013, DDU194G0009, DDU195G0005, DDU198G0002, DDU201G0002, DDU205G0009, DDU210G0006, DDU211G0001, DDU211G0015, DDU212G0005, DDU212G0006, DDU214G0002, DDU214G0006, DDU218G0018, DDU219G0003, DDU219G0007, DDU222G0027, DDU224G0002, DDU224G0013, DDU230G0011, DDU231G0027, DDU232G0011, DDU235G0013, DDU239G0003, DDU240G0026,
DDU244G0006, DDU248G0003, DDU250G0009, DDU252G0037, DDU252G0064, DDU256G0017, DDU256G0018, DDU256G0040, DDU256G0153, DDU256G0155, DDU256G0161, DDU256G0164, DDU256G0207, DDU256G0236, DDU256G0250, DDU256G0257, DDU256G0305, DDU256G0315, DDU256G0378, DDU256G0451, DDU256G0459, DDU256G0481, DDU256G0490, DDU256G0503, DDU256G0519,
DDU256G0521, DDU256G0522, DDU256G0542, DDU256G0599, DDU256G0643, DDU256G0720, DDU256G0737, DDU258G0066, DDU262G0004, DDU265G0008, DDU268G0004, DDU272G0016, DDU272G0026, DDU272G0043, DDU272G0045, DDU272G0140, DDU272G0141, DDU272G0164, DDU272G0208, DDU272G0223, DDU272G0229, DDU272G0231, DDU272G0316, DDU272G0373, DDU272G0407,
DDU272G0472, DDU272G0482, DDU272G0495, DDU272G0553, DDU272G0574, DDU273G0015, DDU273G0022, DDU273G0057, DDU273G0124, DDU273G0142, DDU273G0153, DDU273G0223, DDU273G0240, DDU273G0249, DDU273G0294, DDU273G0299, DDU273G0302, DDU273G0312, DDU273G0345, DDU273G0351, DDU273G0378, DDU273G0402, DDU274G0077, DDU274G0152, DDU274G0254,
DDU274G0281, DDU274G0304, DDU274G0316, DDU274G0410, DDU274G0414, DDU274G0430, DDU274G0496, DDU274G0504, DDU274G0517, DDU274G0520, DDU274G0552, DDU274G0568, DDU274G0641, DDU274G0663, DDU278G0025, DDU281G0001, DDU281G0007, DDU281G0017, DDU281G0024, DDU286G0007, DDU287G0016, DDU289G0013, DDU292G0022, DDU293G0001, DDU293G0002,
DDU300G0001, DDU302G0004, DDU302G0007, DDU302G0012, DDU302G0016, DDU302G0022, DDU303G0001, DDU303G0012, DDU305G0004, DDU305G0030, DDU308G0005, DDU311G0008, DDU313G0016, DDU314G0049, DDU314G0087, DDU314G0132, DDU314G0163, DDU314G0173, DDU314G0181, DDU314G0213, DDU314G0344, DDU314G0353, DDU314G0373, DDU314G0374, DDU314G0375,
DDU314G0379, DDU314G0465, DDU316G0023, DDU317G0017, DDU319G0008, DDU321G0005, DDU321G0006, DDU321G0009, DDU323G0004, DDU323G0013, DDU324G0001, DDU324G0010, DDU324G0027, DDU324G0030, DDU324G0036, DDU324G0046, DDU324G0055, DDU324G0056, DDU324G0058, DDU327G0004, DDU327G0008, DDU327G0010, DDU327G0015, DDU328G0004, DDU331G0001,
DDU341G0023, DDU343G0004, DDU345G0014, DDU347G0011, DDU352G0002, DDU358G0009, DDU358G0017, DDU366G0005, DDU367G0004, DDU367G0013, DDU368G0005, DDU375G0007, DDU375G0009, DDU375G0022, DDU376G0013, DDU377G0005, DDU377G0022, DDU385G0004, DDU389G0073, DDU389G0084, DDU389G0092, DDU389G0125, DDU394G0039, DDU403G0022, DDU407G0049,
DDU407G0065, DDU407G0074, DDU407G0104, DDU407G0159, DDU407G0162, DDU407G0206, DDU407G0213, DDU407G0357, DDU407G0369, DDU407G0440, DDU407G0505, DDU407G0512, DDU407G0521, DDU407G0525, DDU407G0567, DDU407G0668, DDU407G0670, DDU407G0708, DDU407G0710, DDU407G0727, DDU412G0004, DDU421G0146, DDU424G0012, DDU424G0029, DDU428G0009,
DDU430G0130, DDU430G0165, DDU430G0192, DDU431G0009, DDU433G0016, DDU440G0018, DDU440G0059, DDU440G0124, DDU440G0126, DDU440G0169, DDU440G0177, DDU440G0185, DDU444G0002, DDU444G0061, DDU444G0092, DDU444G0101, DDU445G0016, DDU445G0044, DDU445G0050, DDU445G0060, DDU445G0075, DDU445G0084, DDU445G0092, DDU445G0130, DDU453G0020,
DDU454G0024, DDU455G0005, DDU458G0003, DDU458G0005, DDU458G0008, DDU460G0005, DDU461G0003, DDU463G0017, DDU466G0003, DDU468G0001, DDU468G0012, DDU469G0016, DDU469G0039, DDU469G0051, DDU469G0068, DDU469G0077, DDU469G0150, DDU469G0194, DDU469G0240, DDU469G0249, DDU469G0258, DDU469G0297, DDU469G0298, DDU469G0299, DDU469G0309,
DDU469G0378, DDU469G0379, DDU473G0030, DDU473G0151, DDU473G0167, DDU473G0222, DDU473G0228, DDU474G0010, DDU476G0002, DDU477G0009, DDU477G0013, DDU477G0017, DDU477G0103, DDU477G0161, DDU477G0196, DDU477G0216, DDU477G0234, DDU479G0018, DDU479G0053, DDU479G0135, DDU479G0202, DDU479G0230, DDU479G0300, DDU479G0305, DDU480G0004,
DDU480G0005, DDU481G0019, DDU482G0122, DDU485G0004, DDU486G0014, DDU486G0094, DDU486G0106, DDU486G0109, DDU486G0127, DDU486G0131, DDU486G0161, DDU487G0010, DDU489G0006, DDU495G0011, DDU500G0027, DDU500G0036, DDU500G0059, DDU500G0119, DDU500G0124, DDU500G0130, DDU500G0163, DDU500G0208, DDU500G0237, DDU500G0258, DDU500G0264,
DDU500G0411, DDU501G0007, DDU501G0032, DDU501G0033, DDU502G0017, DDU506G0028, DDU506G0077, DDU506G0088, DDU506G0110, DDU506G0159, DDU506G0178, DDU506G0224, DDU506G0250, DDU506G0255, DDU506G0285, DDU506G0287, DDU506G0298, DDU506G0339, DDU506G0375, DDU507G0013, DDU509G0005, DDU509G0044, DDU509G0090, DDU509G0098, DDU509G0104,
DDU509G0106, DDU509G0134, DDU509G0140, DDU509G0144, DDU509G0150, DDU509G0157, DDU509G0189, DDU509G0232, DDU509G0234, DDU509G0251, DDU509G0315, DDU509G0317, DDU509G0329, DDU509G0334, DDU509G0341, DDU512G0008, DDU512G0012, DDU512G0035, DDU512G0049, DDU512G0053, DDU512G0108, DDU512G0132, DDU512G0153, DDU512G0168, DDU512G0233,
DDU512G0284, DDU512G0293, DDU512G0308, DDU512G0309, DDU512G0321, DDU512G0332, DDU512G0379, DDU521G0048, DDU521G0105, DDU521G0109, DDU521G0197, DDU521G0216, DDU521G0232, DDU521G0243, DDU521G0285, DDU521G0312, DDU521G0358, DDU521G0377, DDU521G0414, DDU521G0435, DDU521G0450, DDU521G0484, DDU524G0019, DDU524G0029, DDU524G0112,
DDU524G0274, DDU524G0429, DDU524G0441, DDU524G0478, DDU524G0479, DDU524G0480, DDU524G0578, DDU526G0025, DDU526G0109, DDU526G0114, DDU526G0168, DDU528G0004, DDU528G0011, DDU532G0001, DDU539G0037, DDU539G0056, DDU544G0004, DDU544G0020, DDU544G0023, DDU544G0024, DDU544G0028, DDU544G0031, DDU544G0038, DDU544G0049, DDU544G0057,
DDU544G0063, DDU544G0066, DDU544G0069, DDU544G0070, DDU544G0088, DDU544G0090, DDU544G0098, DDU544G0099, DDU544G0100, DDU544G0101, DDU550G0002, DDU550G0023, DDU550G0049, DDU550G0067, DDU550G0144, DDU550G0155, DDU550G0174, DDU550G0187, DDU550G0265, DDU550G0295, DDU550G0428, DDU550G0431, DDU550G0456, DDU550G0464, DDU550G0468,
DDU550G0500, DDU550G0602, DDU550G0636, DDU550G0660, DDU550G0662, DDU550G0693, DDU550G0772, DDU550G0785, DDU550G0811, DDU550G0890, DDU550G0901, DDU550G0911, DDU550G0917, DDU553G0018, DDU556G0060, DDU556G0159, DDU556G0191, DDU556G0223, DDU556G0253, DDU556G0267, DDU556G0405, DDU556G0411, DDU556G0435, DDU556G0464, DDU556G0555,
DDU556G0600, DDU556G0603, DDU556G0624, DDU556G0626, DDU556G0739, DDU556G0752, DDU556G0766, DDU556G0767, DDU556G0773, DDU556G0788, DDU556G0790, DDU556G0867, DDU556G0889, DDU556G0937, DDU556G0969, DDU556G0980, DDU556G1058, DDU556G1087, DDU556G1102, DDU556G1109, DDU556G1234, DDU556G1293, DDU556G1363, DDU556G1384, DDU559G0003,
DDU561G0014, DDU565G0043, DDU565G0065, DDU565G0136, DDU565G0159, DDU565G0222, DDU565G0236, DDU565G0270, DDU565G0300, DDU565G0307, DDU565G0316, DDU565G0337, DDU565G0363, DDU565G0369, DDU565G0376, DDU571G0017, DDU583G0004, DDU583G0005, DDU583G0007, DDU583G0012, DDU588G0020, DDU588G0023, DDU590G0006, DDU590G0015, DDU591G0004,
DDU592G0008, DDU593G0001, DDU593G0018, DDU593G0023, DDU594G0007, DDU596G0015, DDU598G0008, DDU599G0021, DDU599G0023, DDU600G0017, DDU600G0020, DDU602G0021, DDU602G0028, DDU606G0013, DDU611G0012, DDU612G0039, DDU612G0069, DDU612G0070, DDU613G0023, DDU613G0063, DDU613G0086, DDU613G0119, DDU613G0121, DDU613G0128, DDU613G0138,
DDU613G0156, DDU613G0162, DDU613G0171, DDU613G0173, DDU613G0238, DDU613G0240, DDU613G0273, DDU613G0425, DDU613G0429, DDU613G0434, DDU613G0457, DDU613G0461, DDU613G0542, DDU613G0548, DDU613G0572, DDU613G0592, DDU613G0698, DDU613G0767, DDU615G0012, DDU615G0017, DDU615G0023, DDU616G0007, DDU616G0008, DDU616G0013, DDU624G0003,
DDU624G0034, DDU624G0041, DDU634G0008, DDU637G0046, DDU637G0055, DDU637G0069, DDU637G0077, DDU637G0101, DDU637G0124, DDU637G0132, DDU638G0012, DDU638G0015, DDU640G0001, DDU640G0011, DDU640G0030, DDU642G0009, DDU642G0013, DDU643G0031, DDU643G0091, DDU643G0099, DDU644G0007, DDU646G0005, DDU650G0013, DDU659G0022, DDU661G0019,
DDU662G0004, DDU662G0016, DDU666G0008, DDU666G0009, DDU666G0016, DDU672G0012, DDU674G0015, DDU680G0016, DDU681G0003, DDU681G0070, DDU681G0080, DDU681G0153, DDU681G0242, DDU681G0245, DDU681G0269, DDU689G0033, DDU689G0037, DDU689G0058, DDU689G0078, DDU689G0106, DDU689G0127, DDU689G0134, DDU689G0136, DDU689G0220, DDU689G0242,
DDU689G0329, DDU689G0336, DDU689G0364, DDU689G0392, DDU693G0090, DDU693G0181, DDU693G0238, DDU693G0386, DDU693G0411, DDU693G0493, DDU693G0506, DDU693G0528, DDU693G0649, DDU693G0687, DDU693G0743, DDU693G0774, DDU693G0782, DDU693G0849, DDU693G0862, DDU693G0864, DDU694G0008, DDU694G0009, DDU695G0008, DDU695G0029, DDU697G0006,
DDU698G0006, DDU699G0012, DDU703G0002, DDU705G0015, DDU707G0018, DDU707G0022, DDU711G0006, DDU713G0001, DDU720G0001, DDU720G0008, DDU721G0003, DDU721G0011, DDU721G0025, DDU721G0060, DDU721G0080, DDU721G0110, DDU722G0007, DDU722G0011, DDU724G0002, DDU727G0009, DDU729G0011, DDU732G0036, DDU732G0038, DDU736G0021, DDU738G0006,
DDU738G0065, DDU739G0003, DDU739G0028, DDU739G0061, DDU739G0087, DDU739G0088, DDU739G0104, DDU739G0143, DDU739G0157, DDU739G0174, DDU739G0242, DDU739G0302, DDU739G0356, DDU739G0362, DDU739G0392, DDU739G0468, DDU739G0481, DDU739G0512, DDU739G0527, DDU739G0567, DDU739G0571, DDU739G0590, DDU739G0597, DDU743G0032, DDU743G0038,
DDU743G0048, DDU743G0059, DDU743G0069, DDU743G0071, DDU743G0088, DDU743G0107, DDU743G0125, DDU743G0142, DDU743G0144, DDU743G0150, DDU743G0157, DDU743G0190, DDU743G0208, DDU743G0212, DDU743G0235, DDU743G0257, DDU745G0018, DDU748G0001, DDU748G0006, DDU748G0039, DDU756G0006, DDU757G0019, DDU758G0005, DDU769G0008, DDU774G0010,
DDU775G0004, DDU775G0028, DDU775G0159, DDU775G0195, DDU775G0197, DDU775G0212, DDU775G0285, DDU775G0321, DDU775G0335, DDU775G0345, DDU775G0365, DDU778G0006, DDU780G0003, DDU782G0011, DDU785G0004, DDU787G0016, DDU790G0018, DDU791G0034, DDU792G0006, DDU792G0019, DDU792G0025, DDU801G0001, DDU801G0005, DDU801G0065, DDU801G0188,
DDU801G0195, DDU801G0294, DDU801G0361, DDU801G0447, DDU801G0456, DDU801G0466, DDU801G0469, DDU801G0501, DDU809G0003, DDU815G0023, DDU821G0001, DDU824G0011, DDU828G0007, DDU828G0011, DDU828G0012, DDU829G0011, DDU831G0007, DDU831G0008, DDU831G0013, DDU831G0018, DDU831G0019, DDU831G0020, DDU831G0026, DDU831G0028, DDU831G0029,
DDU834G0015, DDU845G0026, DDU848G0011, DDU850G0009, DDU853G0005, DDU853G0011, DDU866G0013, DDU866G0049, DDU866G0052, DDU869G0002, DDU871G0009, DDU871G0023, DDU872G0020, DDU873G0009, DDU876G0018, DDU879G0002, DDU879G0017, DDU879G0040, DDU879G0048, DDU879G0141, DDU879G0164, DDU879G0195, DDU879G0238, DDU879G0243, DDU879G0280,
DDU879G0407, DDU879G0411, DDU879G0426, DDU879G0441, DDU879G0521, DDU879G0559, DDU880G0013, DDU882G0013, DDU888G0006, DDU888G0031, DDU888G0032, DDU888G0046, DDU888G0061, DDU888G0069, DDU888G0090, DDU888G0116, DDU889G0016, DDU893G0002, DDU893G0015, DDU895G0001, DDU898G0010, DDU902G0002, DDU903G0003, DDU903G0010, DDU905G0005,
DDU906G0016, DDU912G0005, DDU914G0010, DDU914G0035, DDU914G0050, DDU914G0109, DDU914G0155, DDU914G0208, DDU914G0209, DDU914G0230, DDU914G0273, DDU915G0001, DDU915G0002, DDU918G0015, DDU920G0005

Solute transport > channels (229):
DDU273G0154, DDU314G0061, DDU272G0124, DDU556G0240, DDU909G0023, DDU512G0027, DDU445G0151, DDU059G0124, DDU126G0010, DDU521G0010, DDU876G0005, DDU914G0033, DDU693G0815, DDU314G0062, DDU310G0009, DDU274G0634, DDU421G0006, DDU699G0015, DDU477G0023, DDU835G0035, DDU274G0531, DDU775G0088, DDU421G0114, DDU212G0003, DDU914G0259,
DDU799G0001, DDU500G0253, DDU739G0543, DDU829G0006, DDU556G1053, DDU347G0008, DDU253G0002, DDU407G0549, DDU506G0060, DDU674G0003, DDU063G0022, DDU864G0014, DDU421G0061, DDU526G0088, DDU915G0009, DDU556G1133, DDU174G0013, DDU494G0016, DDU286G0023, DDU689G0245, DDU550G0107, DDU138G0011, DDU539G0033, DDU002G0300, DDU915G0005,
DDU421G0132, DDU845G0015, DDU407G0656, DDU389G0033, DDU386G0016, DDU406G0002, DDU272G0338, DDU136G0005, DDU102G0046, DDU879G0043, DDU477G0194, DDU002G0151, DDU500G0239, DDU170G0005, DDU314G0172, DDU365G0003, DDU231G0023, DDU689G0131, DDU440G0031, DDU613G0037, DDU469G0319, DDU430G0066, DDU506G0235, DDU848G0001, DDU565G0156,
DDU917G0011, DDU244G0003, DDU506G0325, DDU219G0028, DDU273G0181, DDU736G0016, DDU646G0022, DDU274G0467, DDU152G0055, DDU002G0139, DDU412G0011, DDU171G0022, DDU556G1145, DDU822G0012, DDU477G0269, DDU430G0181, DDU205G0053, DDU477G0276, DDU914G0116, DDU524G0017, DDU218G0022, DDU879G0320, DDU613G0564, DDU535G0015, DDU914G0215,
DDU407G0111, DDU275G0013, DDU879G0208, DDU483G0002, DDU743G0176, DDU430G0180, DDU095G0008, DDU359G0041, DDU766G0006, DDU791G0041, DDU170G0032, DDU565G0220, DDU917G0008, DDU440G0222, DDU556G0473, DDU550G0936, DDU512G0182, DDU059G0403, DDU884G0015, DDU002G0113, DDU509G0047, DDU486G0058, DDU637G0120, DDU657G0016, DDU693G0796,
DDU002G0039, DDU102G0052, DDU914G0171, DDU689G0306, DDU689G0321, DDU500G0122, DDU693G0283, DDU613G0313, DDU314G0424, DDU598G0001, DDU500G0116, DDU693G0164, DDU556G0811, DDU689G0309, DDU440G0024, DDU479G0242, DDU509G0319, DDU349G0005, DDU801G0044, DDU148G0002, DDU915G0019, DDU643G0067, DDU411G0018, DDU879G0425, DDU407G0189,
DDU344G0003, DDU210G0007, DDU314G0354, DDU274G0347, DDU512G0336, DDU274G0259, DDU509G0231, DDU391G0001, DDU004G0024, DDU440G0007, DDU407G0248, DDU837G0001, DDU579G0008, DDU358G0011, DDU172G0010, DDU596G0007, DDU912G0004, DDU613G0588, DDU556G0340, DDU801G0451, DDU173G0014, DDU565G0132, DDU765G0005, DDU506G0252, DDU565G0286,
DDU693G0595, DDU316G0031, DDU693G0215, DDU002G0402, DDU049G0089, DDU565G0246, DDU389G0046, DDU407G0455, DDU512G0409, DDU135G0015, DDU425G0006, DDU784G0015, DDU222G0008, DDU495G0010, DDU165G0012, DDU640G0027, DDU144G0008, DDU744G0002, DDU512G0275, DDU429G0007, DDU409G0006, DDU729G0009, DDU550G0721, DDU693G0702, DDU314G0065,
DDU914G0097, DDU407G0748, DDU119G0006, DDU330G0036, DDU693G0523, DDU584G0011, DDU457G0002, DDU436G0026, DDU739G0483, DDU801G0163, DDU272G0121, DDU879G0223, DDU049G0234, DDU002G0225, DDU521G0309, DDU914G0120, DDU122G0003, DDU314G0280, DDU613G0552, DDU430G0015, DDU509G0149, DDU782G0013, DDU915G0018, DDU509G0333, DDU500G0444,
DDU672G0015, DDU230G0018, DDU145G0048, DDU914G0177

Solute transport > porins (21):
- DDU801G0014
- DDU394G0019
- DDU521G0074
- DDU326G0012
- DDU843G0002
- DDU359G0018
- DDU477G0019
- DDU801G0170
- DDU895G0004
- DDU624G0024
- DDU613G0708
- DDU914G0093
- DDU273G0266
- DDU888G0041
- DDU556G1008
- DDU273G0250
- DDU407G0721
- DDU613G0291
- DDU565G0133
- DDU473G0221
- DDU878G0018

Identifier: 24
Child terms with annotated genes: Solute transport > primary active transport (281); Solute transport > carrier-mediated transport (1040); Solute transport > channels (229); Solute transport > porins (21)
